Organism: Thermoflavifilum thermophilum. Proteins placed by automatic annotation (unreviewed entries).

Sub-pathway: L-tryptophan from chorismate
Step 2 of 5: anthranilate phosphoribosyltransferase (EC 2.4.2.18). Genes: trpD (SAMN05660895_1864, A0A1I7NH22)
  N-(5-phospho-beta-D-ribosyl)anthranilate + diphosphate = 5-phospho-alpha-D-ribose 1-diphosphate + anthranilate [RHEA:11768]
Step 3 of 5: phosphoribosylanthranilate isomerase (EC 5.3.1.24). Genes: trpF (SAMN05660895_1862, A0A1I7NH49)
  N-(5-phospho-beta-D-ribosyl)anthranilate = 1-(2-carboxyphenylamino)-1-deoxy-D-ribulose 5-phosphate [RHEA:21540]
Step 4 of 5: indole-3-glycerol-phosphate synthase (EC 4.1.1.48). Genes: SAMN05660895_1863 (A0A1I7NH17)
  1-(2-carboxyphenylamino)-1-deoxy-D-ribulose 5-phosphate + H(+) = (1S,2R)-1-C-(indol-3-yl)glycerol 3-phosphate + CO2 + H2O [RHEA:23476]
Step 5 of 5: tryptophan synthase (EC 4.2.1.20). Genes: trpB (SAMN05660895_1861, A0A1I7NH25), trpA (SAMN05660895_1860, A0A1I7NH50)
  (1S,2R)-1-C-(indol-3-yl)glycerol 3-phosphate + L-serine = D-glyceraldehyde 3-phosphate + L-tryptophan + H2O [RHEA:10532]

Pathway: L-tryptophan biosynthesis (amino-acid biosynthesis) in Thermoflavifilum thermophilum.
